Regulon: Kalax.0531s0018 targets
Species: Kalanchoe marnieriana
Database: PlantRegMap
Method: promoter scan with the factor's binding motif, no further support

Genes with the motif in their promoter (503):
Kalax.0040s0012, Kalax.0077s0008, Kalax.0153s0058, Kalax.0056s0054, Kalax.0302s0029, Kalax.0494s0014, Kalax.0043s0050, Kalax.0273s0037, Kalax.0915s0006, Kalax.0090s0068, Kalax.0530s0036, Kalax.0311s0033, Kalax.0278s0048, Kalax.0016s0169, Kalax.0040s0112, Kalax.0008s0087, Kalax.0251s0022, Kalax.0093s0043, Kalax.0372s0037, Kalax.0263s0071, Kalax.0142s0088, Kalax.0210s0076, Kalax.0604s0010, Kalax.1268s0003, Kalax.0149s0053,
Kalax.0061s0132, Kalax.0057s0004, Kalax.0567s0013, Kalax.0497s0009, Kalax.0488s0007, Kalax.0749s0004, Kalax.0131s0033, Kalax.0380s0011, Kalax.0038s0014, Kalax.0095s0082, Kalax.0384s0026, Kalax.0987s0011, Kalax.0017s0118, Kalax.0283s0037, Kalax.0737s0005, Kalax.0005s0165, Kalax.0080s0070, Kalax.0034s0127, Kalax.0564s0011, Kalax.0237s0046, Kalax.0563s0012, Kalax.0713s0014, Kalax.0048s0030, Kalax.0097s0076, Kalax.0756s0010,
Kalax.0309s0039, Kalax.0084s0029, Kalax.0061s0134, Kalax.1081s0018, Kalax.0854s0016, Kalax.0394s0054, Kalax.0368s0016, Kalax.0086s0092, Kalax.0222s0030, Kalax.0216s0058, Kalax.0337s0027, Kalax.0422s0024, Kalax.0285s0033, Kalax.0027s0012, Kalax.0056s0141, Kalax.0298s0063, Kalax.0150s0011, Kalax.0791s0012, Kalax.0160s0029, Kalax.0179s0083, Kalax.0218s0053, Kalax.0234s0054, Kalax.1076s0006, Kalax.0384s0036, Kalax.0182s0076,
Kalax.0024s0063, Kalax.0681s0019, Kalax.1611s0001, Kalax.0033s0011, Kalax.0069s0041, Kalax.0165s0038, Kalax.0581s0014, Kalax.0009s0174, Kalax.0326s0010, Kalax.0016s0071, Kalax.0212s0019, Kalax.0336s0039, Kalax.1459s0003, Kalax.0116s0044, Kalax.0702s0005, Kalax.0480s0010, Kalax.0006s0186, Kalax.0745s0013, Kalax.0028s0015, Kalax.0081s0105, Kalax.0548s0014, Kalax.0013s0014, Kalax.0314s0018, Kalax.0017s0015, Kalax.0780s0001,
Kalax.1161s0004, Kalax.0216s0052, Kalax.0073s0058, Kalax.0403s0018, Kalax.0621s0013, Kalax.0652s0018, Kalax.0076s0059, Kalax.0801s0014, Kalax.0928s0021, Kalax.0955s0008, Kalax.0059s0036, Kalax.0483s0022, Kalax.0237s0007, Kalax.0115s0006, Kalax.0032s0094, Kalax.0354s0006, Kalax.1066s0003, Kalax.0081s0088, Kalax.0017s0014, Kalax.0024s0110, Kalax.1724s0002, Kalax.0858s0020, Kalax.0957s0009, Kalax.0606s0020, Kalax.0030s0114,
Kalax.0621s0025, Kalax.0195s0082, Kalax.0237s0047, Kalax.0140s0099, Kalax.0083s0032, Kalax.0726s0016, Kalax.0786s0008, Kalax.0569s0011, Kalax.0028s0117, Kalax.0062s0067, Kalax.0373s0036, Kalax.0091s0003, Kalax.0598s0014, Kalax.0054s0061, Kalax.0137s0050, Kalax.1052s0003, Kalax.1204s0002, Kalax.0007s0023, Kalax.0082s0001, Kalax.0797s0013, Kalax.0242s0020, Kalax.0279s0007, Kalax.0104s0095, Kalax.0934s0005, Kalax.0262s0018,
Kalax.0241s0072, Kalax.0986s0011, Kalax.0560s0015, Kalax.0135s0052, Kalax.0203s0015, Kalax.0970s0002, Kalax.0633s0010, Kalax.1165s0011, Kalax.0016s0168, Kalax.0026s0137, Kalax.0382s0036, Kalax.0520s0004, Kalax.0013s0179, Kalax.1148s0006, Kalax.0708s0005, Kalax.0047s0044, Kalax.0319s0022, Kalax.0311s0001, Kalax.0029s0133, Kalax.0181s0062, Kalax.0108s0064, Kalax.0007s0128, Kalax.0136s0010, Kalax.0745s0004, Kalax.0029s0108,
Kalax.0039s0104, Kalax.0091s0100, Kalax.0067s0013, Kalax.0490s0032, Kalax.0036s0149, Kalax.0118s0021, Kalax.0552s0022, Kalax.0353s0028, Kalax.0026s0035, Kalax.1787s0002, Kalax.0496s0034, Kalax.0828s0017, Kalax.0051s0114, Kalax.0437s0040, Kalax.0299s0037, Kalax.0097s0031, Kalax.0020s0010, Kalax.0084s0054, Kalax.0005s0039, Kalax.0307s0025, Kalax.0126s0069, Kalax.0081s0021, Kalax.1113s0008, Kalax.0040s0096, Kalax.1416s0001,
Kalax.0039s0141, Kalax.1835s0003, Kalax.0657s0008, Kalax.0102s0079, Kalax.0005s0171, Kalax.0131s0018, Kalax.0846s0012, Kalax.0173s0041, Kalax.0149s0043, Kalax.0066s0038, Kalax.0377s0001, Kalax.0827s0010, Kalax.0064s0041, Kalax.0005s0231, Kalax.0049s0141, Kalax.1462s0004, Kalax.0069s0042, Kalax.0311s0020, Kalax.0032s0056, Kalax.0391s0013, Kalax.0340s0028, Kalax.0121s0010, Kalax.0008s0092, Kalax.0658s0001, Kalax.0380s0006,
Kalax.0532s0009, Kalax.0271s0034, Kalax.0230s0032, Kalax.0222s0006, Kalax.1219s0002, Kalax.1399s0008, Kalax.0270s0008, Kalax.1380s0007, Kalax.0153s0008, Kalax.0094s0065, Kalax.0015s0110, Kalax.0013s0013, Kalax.0201s0011, Kalax.0061s0034, Kalax.0285s0046, Kalax.0239s0039, Kalax.0282s0034, Kalax.0096s0033, Kalax.0564s0010, Kalax.0386s0005, Kalax.1161s0005, Kalax.0426s0036, Kalax.1502s0003, Kalax.0267s0065, Kalax.0572s0022,
Kalax.0810s0016, Kalax.0599s0013, Kalax.0058s0094, Kalax.0159s0014, Kalax.0232s0045, Kalax.0185s0048, Kalax.0072s0015, Kalax.0512s0020, Kalax.0430s0015, Kalax.1012s0008, Kalax.0552s0004, Kalax.0549s0034, Kalax.0579s0008, Kalax.0117s0100, Kalax.0087s0049, Kalax.0566s0023, Kalax.0109s0070, Kalax.0592s0004, Kalax.0059s0033, Kalax.0007s0083, Kalax.0294s0038, Kalax.0091s0002, Kalax.1677s0001, Kalax.1176s0006, Kalax.1355s0004,
Kalax.0023s0131, Kalax.0066s0026, Kalax.0345s0007, Kalax.0528s0002, Kalax.0190s0038, Kalax.0216s0061, Kalax.0789s0014, Kalax.0002s0053, Kalax.0277s0023, Kalax.0620s0007, Kalax.0616s0005, Kalax.1284s0003, Kalax.2194s0001, Kalax.0904s0004, Kalax.0048s0031, Kalax.0040s0054, Kalax.0397s0011, Kalax.0045s0031, Kalax.1676s0002, Kalax.1005s0009, Kalax.0041s0113, Kalax.0002s0103, Kalax.0044s0137, Kalax.0748s0004, Kalax.1069s0006,
Kalax.1232s0003, Kalax.0493s0013, Kalax.0298s0031, Kalax.1418s0002, Kalax.0899s0010, Kalax.0117s0076, Kalax.0063s0137, Kalax.0074s0012, Kalax.0071s0044, Kalax.0003s0304, Kalax.0345s0060, Kalax.0051s0075, Kalax.0202s0029, Kalax.0272s0021, Kalax.0499s0021, Kalax.0848s0005, Kalax.1068s0001, Kalax.0205s0046, Kalax.0266s0022, Kalax.0078s0007, Kalax.0020s0044, Kalax.0055s0065, Kalax.0160s0032, Kalax.0531s0016, Kalax.1230s0002,
Kalax.0053s0110, Kalax.0006s0249, Kalax.0010s0141, Kalax.0010s0284, Kalax.0531s0015, Kalax.0146s0064, Kalax.0897s0012, Kalax.0549s0021, Kalax.0365s0005, Kalax.0605s0021, Kalax.0360s0030, Kalax.0302s0052, Kalax.0872s0002, Kalax.0268s0044, Kalax.0015s0153, Kalax.0047s0123, Kalax.0267s0024, Kalax.0131s0019, Kalax.0004s0188, Kalax.0442s0025, Kalax.0625s0022, Kalax.0055s0144, Kalax.0381s0002, Kalax.0059s0035, Kalax.1031s0011,
Kalax.0792s0003, Kalax.0099s0085, Kalax.0108s0006, Kalax.1291s0003, Kalax.1254s0001, Kalax.0229s0007, Kalax.0309s0014, Kalax.0077s0044, Kalax.0680s0001, Kalax.1014s0010, Kalax.0580s0011, Kalax.1085s0008, Kalax.0421s0016, Kalax.0184s0046, Kalax.0066s0077, Kalax.0172s0024, Kalax.0358s0018, Kalax.0251s0028, Kalax.0341s0046, Kalax.0385s0002, Kalax.0187s0055, Kalax.0061s0091, Kalax.0226s0026, Kalax.0347s0026, Kalax.0010s0153,
Kalax.0133s0031, Kalax.0473s0032, Kalax.0239s0056, Kalax.0178s0006, Kalax.0176s0007, Kalax.0354s0041, Kalax.0346s0034, Kalax.0393s0020, Kalax.0140s0061, Kalax.0016s0029, Kalax.0687s0021, Kalax.0143s0010, Kalax.0114s0040, Kalax.0032s0093, Kalax.0276s0024, Kalax.0105s0082, Kalax.0654s0009, Kalax.0017s0079, Kalax.2128s0001, Kalax.0104s0025, Kalax.0036s0148, Kalax.0002s0273, Kalax.0135s0079, Kalax.0016s0051, Kalax.0276s0027,
Kalax.0086s0073, Kalax.1269s0002, Kalax.0473s0034, Kalax.0284s0023, Kalax.0058s0024, Kalax.0003s0050, Kalax.0065s0073, Kalax.1522s0001, Kalax.0093s0023, Kalax.0037s0137, Kalax.0057s0132, Kalax.0103s0024, Kalax.0314s0017, Kalax.0048s0052, Kalax.0786s0009, Kalax.0145s0003, Kalax.0061s0042, Kalax.0554s0004, Kalax.0152s0060, Kalax.1524s0001, Kalax.0698s0001, Kalax.0005s0283, Kalax.0041s0039, Kalax.0250s0024, Kalax.1361s0006,
Kalax.0497s0013, Kalax.0548s0010, Kalax.0192s0028, Kalax.0847s0014, Kalax.0108s0019, Kalax.0135s0032, Kalax.0561s0008, Kalax.0004s0219, Kalax.1612s0004, Kalax.0009s0193, Kalax.0495s0013, Kalax.0123s0020, Kalax.0116s0041, Kalax.1521s0003, Kalax.0023s0126, Kalax.0305s0042, Kalax.0903s0008, Kalax.0064s0123, Kalax.0338s0025, Kalax.0007s0016, Kalax.0029s0111, Kalax.0957s0011, Kalax.0015s0054, Kalax.1806s0001, Kalax.0089s0092,
Kalax.0290s0017, Kalax.0259s0018, Kalax.0868s0014, Kalax.0024s0157, Kalax.0171s0029, Kalax.0097s0030, Kalax.0025s0093, Kalax.0190s0030, Kalax.0886s0006, Kalax.0535s0019, Kalax.0876s0002, Kalax.0189s0053, Kalax.0598s0013, Kalax.0356s0018, Kalax.0331s0015, Kalax.1130s0003, Kalax.0142s0078, Kalax.0282s0033, Kalax.0149s0042, Kalax.0843s0003, Kalax.0052s0059, Kalax.0002s0007, Kalax.0304s0017, Kalax.0026s0062, Kalax.1008s0005,
Kalax.0318s0007, Kalax.0364s0017, Kalax.0016s0246, Kalax.0002s0200, Kalax.1353s0001, Kalax.0415s0013, Kalax.0380s0008, Kalax.1274s0007, Kalax.0005s0063, Kalax.0174s0062, Kalax.0286s0029, Kalax.0168s0080, Kalax.0025s0072, Kalax.0029s0056, Kalax.0181s0045, Kalax.0002s0316, Kalax.0183s0003, Kalax.0753s0009, Kalax.1868s0002, Kalax.0034s0048, Kalax.0012s0189, Kalax.0431s0023, Kalax.0169s0055, Kalax.0335s0048, Kalax.0009s0195,
Kalax.0888s0007, Kalax.0986s0004, Kalax.0025s0053
